L-valine biosynthesis in Micromonospora polyrhachis

Class: Amino-acid biosynthesis. Proteins placed by automatic annotation (unreviewed entries).

Sub-pathway: L-valine from pyruvate
Step 1 of 4: acetolactate synthase (EC 2.2.1.6). Genes: FHR38_001334 (A0A7W7WMY0), FHR38_001335 (A0A7W7WNG7)
  2 pyruvate + H(+) = (2S)-2-acetolactate + CO2 [RHEA:25249]
Step 2 of 4: ketol-acid reductoisomerase (NADP(+)) (EC 1.1.1.86); ketol-acid reductoisomerase [NAD(P)(+)] (EC 1.1.1.383). Genes: ilvC (FHR38_001333, A0A7W7SQ00)
  (2R)-2,3-dihydroxy-3-methylbutanoate + NADP(+) = (2S)-2-acetolactate + NADPH + H(+) [RHEA:22068]
  (2R,3R)-2,3-dihydroxy-3-methylpentanoate + NADP(+) = (S)-2-ethyl-2-hydroxy-3-oxobutanoate + NADPH + H(+) [RHEA:13493]
Step 3 of 4: dihydroxy-acid dehydratase (EC 4.2.1.9). Genes: ilvD (FHR38_001337, A0A7W7WNJ7)
  (2R)-2,3-dihydroxy-3-methylbutanoate = 3-methyl-2-oxobutanoate + H2O [RHEA:24809]
  (2R,3R)-2,3-dihydroxy-3-methylpentanoate = (S)-3-methyl-2-oxopentanoate + H2O [RHEA:27694]
Step 4 of 4: branched-chain-amino-acid transaminase (EC 2.6.1.42). Genes: FHR38_001325 (A0A7W7SMM8)
  L-isoleucine + 2-oxoglutarate = (S)-3-methyl-2-oxopentanoate + L-glutamate [RHEA:24801]
  L-valine + 2-oxoglutarate = 3-methyl-2-oxobutanoate + L-glutamate [RHEA:24813]
  L-leucine + 2-oxoglutarate = 4-methyl-2-oxopentanoate + L-glutamate [RHEA:18321]
